Gluconeogenesis in Sinorhizobium terangae

Class: Carbohydrate biosynthesis. Proteins placed by automatic annotation (unreviewed entries).

Member: glucose-6-phosphate isomerase (EC 5.3.1.9). Genes: pgi (GHK62_10370, A0A6N7LBB3)
  alpha-D-glucose 6-phosphate = beta-D-fructose 6-phosphate [RHEA:11816]
Member: triose-phosphate isomerase (EC 5.3.1.1). Genes: tpiA (GHK62_28545, A0A6N7LMS5)
  D-glyceraldehyde 3-phosphate = dihydroxyacetone phosphate [RHEA:18585]
Member: phosphoenolpyruvate carboxykinase (ATP) (EC 4.1.1.49). Genes: pckA (GHK62_18315, A0A6N7LFT4)
  oxaloacetate + ATP = phosphoenolpyruvate + ADP + CO2 [RHEA:18617]
Member: pyruvate carboxylase (EC 6.4.1.1). Genes: pyc (GHK62_02875, A0A6N7L810)
  hydrogencarbonate + pyruvate + ATP = oxaloacetate + ADP + phosphate + H(+) [RHEA:20844]
